Organism: Mus musculus
Source: Rat Genome Database disease ontology annotations
Evidence codes: ISO sequence orthology

Genes annotated directly (1):
- Snf8 (SNF8, ESCRT-II complex subunit, homolog (S. cerevisiae)): ISO from ClinVar; ISO from OMIM

Disease: NEURODEVELOPMENTAL DISORDER PLUS OPTIC ATROPHY
This disease is an autosomal recessive disorder characterized by impaired intellectual development and childhood-onset optic atrophy or ataxia.
Identifier: DOID:9009104
Synonyms: NEDOA
Parent terms: is a optic atrophy; is a Neurodevelopmental Disorders
